# beta-Alanine metabolism - Marinomonas rhizomae
KEGG pathway mrhi00410
Organism: Marinomonas rhizomae (Prokaryotes > Bacteria > other Gammaproteobacteria > Marinomonas)
Genes are placed on KEGG's reference pathway by orthology. The organism may not use every step.
Only part of this genome's gene assignments is listed here.
Class: Metabolism > Metabolism of other amino acids

[Reactions]
Propenoyl-CoA <=> 3-Hydroxypropionyl-CoA. 3-Hydroxypropionyl-CoA <=> Propenoyl-CoA + H2O (R03045, EC 4.2.1.17). Catalysed by 3-hydroxyacyl-CoA dehydrogenase / enoyl-CoA hydratase / 3-hydroxybutyryl-CoA epimerase / enoyl-CoA isomerase: fadB (KDW99_13300).
3-Oxopropanoate => Acetyl-CoA. 3-Oxopropanoate + CoA + NAD+ <=> Acetyl-CoA + CO2 + NADH + H+ (R00705, EC 1.2.1.18, 1.2.1.27). Catalysed by malonate-semialdehyde dehydrogenase (acetylating) / methylmalonate-semialdehyde dehydrogenase: KDW99_13200.
3-Oxopropanoate => Acetyl-CoA. 3-Oxopropanoate + CoA + NADP+ <=> Acetyl-CoA + CO2 + NADPH + H+ (R00706, EC 1.2.1.18). Catalysed by malonate-semialdehyde dehydrogenase (acetylating) / methylmalonate-semialdehyde dehydrogenase: KDW99_13200.
beta-Alanine <=> 3-Oxopropanoate. beta-Alanine + 2-Oxoglutarate <=> 3-Oxopropanoate + L-Glutamate (R00908, EC 2.6.1.19). Catalysed by 4-aminobutyrate aminotransferase / (S)-3-amino-2-methylpropionate transaminase / 5-aminovalerate transaminase: gabT (KDW99_00205).
beta-Alanine => Pantothenate. ATP + (R)-Pantoate + beta-Alanine <=> AMP + Diphosphate + Pantothenate (R02473, EC 6.3.2.1). Catalysed by pantoate--beta-alanine ligase: panC (KDW99_18230).
5,6-Dihydrouracil <=> 3-Ureidopropionate. 5,6-Dihydrouracil + H2O <=> 3-Ureidopropionate (R02269, EC 3.5.2.2). Catalysed by dihydropyrimidinase: hydA (KDW99_18355).
3-Ureidopropionate <=> beta-Alanine. 3-Ureidopropionate + H2O <=> beta-Alanine + CO2 + Ammonia (R00905, EC 3.5.1.6). Catalysed by beta-ureidopropionase / N-carbamoyl-L-amino-acid hydrolase: KDW99_18345.
